NAD(+) biosynthesis in Aphanomyces stellatus

Class: Cofactor biosynthesis. Proteins placed by automatic annotation (unreviewed entries).

Sub-pathway: NAD(+) from deamido-NAD(+) (L-Gln route)
Step 1 of 1: NAD(+) synthase (glutamine-hydrolyzing) (EC 6.3.5.1). Genes: Aste57867_19009 (ASTE57867_19009, A0A485LD09)
  deamido-NAD(+) + L-glutamine + ATP + H2O = L-glutamate + AMP + diphosphate + NAD(+) + H(+) [RHEA:24384]

Sub-pathway: nicotinate D-ribonucleotide from nicotinate
Step 1 of 1: nicotinate phosphoribosyltransferase (EC 6.3.4.21). Genes: Aste57867_21690 (ASTE57867_21690, A0A485LIW4)
  5-phospho-alpha-D-ribose 1-diphosphate + nicotinate + ATP + H2O = nicotinate beta-D-ribonucleotide + ADP + phosphate + diphosphate [RHEA:36163]

Sub-pathway: quinolinate from L-kynurenine
Step 2 of 3: kynureninase (EC 3.7.1.3). Genes: Aste57867_21428 (ASTE57867_21428, A0A485LI70)
  3-hydroxy-L-kynurenine + H2O = 3-hydroxyanthranilate + L-alanine + H(+) [RHEA:25143]
  L-kynurenine + H2O = anthranilate + L-alanine + H(+) [RHEA:16813]

Sub-pathway: quinolinate from iminoaspartate
Step 1 of 1: quinolinate synthase (EC 2.5.1.72). Genes: Aste57867_12609 (ASTE57867_12609, A0A485KWD5)
  iminosuccinate + dihydroxyacetone phosphate = quinolinate + phosphate + 2 H2O + H(+) [RHEA:25888]

Sub-pathway: nicotinate D-ribonucleotide from quinolinate
Step 1 of 1: nicotinate-nucleotide diphosphorylase (carboxylating) (EC 2.4.2.19). Genes: Aste57867_18009 (ASTE57867_18009, A0A485L8X5)
  nicotinate beta-D-ribonucleotide + CO2 + diphosphate = quinolinate + 5-phospho-alpha-D-ribose 1-diphosphate + 2 H(+) [RHEA:12733]

Not placed at a step:
Other members. Genes: Aste57867_24673 (ASTE57867_24673, A0A485LR47)
